Pyridoxine 5'-phosphate biosynthesis in Spirosoma sordidisoli

Class: Cofactor biosynthesis. Proteins placed by automatic annotation (unreviewed entries).

Sub-pathway: pyridoxine 5'-phosphate from D-erythrose 4-phosphate
Step 5 of 5: pyridoxine 5'-phosphate synthase (EC 2.6.99.2). Genes: pdxJ (EQG79_19310, A0A4Q2UGL0)
  3-amino-2-oxopropyl phosphate + 1-deoxy-D-xylulose 5-phosphate = pyridoxine 5'-phosphate + phosphate + 2 H2O + H(+) [RHEA:15265]
